Phenylalanine metabolism in Corynebacterium wankanglinii
Subsystem of 2735136.5 (emmamglass/ProbioticsAndWomensHealth), a genome-scale metabolic model of Corynebacterium wankanglinii. It holds 12 reactions and 16 genes.
The model file names no subsystems; reactions are grouped by the subsystem or pathway that their identifiers have in BiGG, VMH, KEGG or MetaCyc, so a group may be only a fragment of its pathway.
Gene identifiers with a prefix, such as cuv:CUREI_04055, appear to be sequence matches in KEGG and can belong to other species.

1. Phenylalanine Transaminase, EC 2.6.1.1, 2.6.1.5, 2.6.1.57
   Phenylpyruvate + L-Glutamate <-> L-Phenylalanine + 2-Oxoglutarate  (cytosol)
   Genes: cuv:CUREI_04055

2. 2-phenylacetamide amidohydrolase, EC 3.5.1.4
   2-Phenylacetamide + H2O + H+ <-> NH3 + PACT  (cytosol)
   Genes: cgv:CGLAU_07870 or lagg:B0E33_10030

3. Phenylacetate-Coa Ligase, EC 6.2.1.30
   PACT + ATP + CoA -> PPi + AMP + 2 H+ + Phenylacetyl-CoA  (cytosol)
   Genes: dalk:DSCA_28400 or dba:Dbac_1405 or dwd:DSCW_47150

4. Phenylacetyl-Coa:Oxygen Oxidoreductase (1,2-Epoxidizing), EC 1.14.13.149
   O2 + Phenylacetyl-CoA + NADPH + H+ -> 2-(1,2-Epoxy-1,2-dihydrophenyl)acetyl-CoA + H2O + NADP  (cytosol)
   Genes: gmc:GY4MC1_1487 or pbut:DTO10_17430

5. R09840, EC 3.1.2.-
   H2O + Phenylacetyl-CoA -> 2-phenylacetate + CoA + H+  (cytosol)
   Genes: cuv:CUREI_04065

6. 2,3-Dehydroadipyl-Coa Hydratase, EC 4.2.1.17
   (3S)-3-Hydroxyadipyl-CoA <-> 5-Carboxy-2-pentenoyl-CoA + H2O  (cytosol)
   Genes: cuv:CUREI_03920 or dex:HWD60_13890

7. 3-oxo-5,6-dehydrosuberyl-CoA thiolase, EC 2.3.1.16
   (5Z)-7-carboxy-3-oxohept-5-enoyl-CoA + CoA <-> Acetyl-CoA + 5-Carboxy-2-pentenoyl-CoA  (cytosol)
   Genes: nfa:NFA_41970

8. Succinyl-CoA:acetyl-CoA C-acyltransferase, EC 2.3.1.-, 2.3.1.16, 2.3.1.174
   Acetyl-CoA + Succinyl-CoA <-> 3-Oxoadipyl-CoA + CoA  (cytosol)

9. 3-Hydroxyadipyl-Coa Dehydrogenase, EC 1.1.1.157, 1.1.1.35
   NAD + (3S)-3-Hydroxyadipyl-CoA <-> 3-Oxoadipyl-CoA + NADH + H+  (cytosol)
   Genes: csan:E3227_04420

10. N-Benzoylglycine amidohydrolase, EC 3.5.1.32
   Hippurate + H2O <-> Glycine + Benzoate  (cytosol)
   Genes: pnc:NCGM2_4032 or mesp:C1M53_17255

11. 2-(1,2-Epoxy-1,2-Dihydrophenyl)Acetyl-Coa Isomerase, EC 5.3.3.18
   2-Oxepin-2(3H)-ylideneacetyl-CoA -> 2-(1,2-Epoxy-1,2-dihydrophenyl)acetyl-CoA  (cytosol)
   Genes: nfa:NFA_41970

12. Caffeoyl-CoA O-methyltransferase, EC 2.1.1.104
   Caffeoyl-CoA + S-Adenosyl-L-methionine <-> Feruloyl-CoA + S-Adenosyl-homocysteine + H+  (cytosol)
   Genes: sro:Sros_8039